Sulfate assimilation in Acanthisitta chloris

Class: Sulfur metabolism. Proteins placed by automatic annotation (unreviewed entries).

Other members. Genes: N310_11950 (A0A091N9Q1)
